A KEGG organism pathway
Organism: Isoptericola dokdonensis (Prokaryotes > Bacteria > Actinomycetota > Isoptericola)
Derived from the reference map by orthology, which does not show that the pathway is active here.

Genes
- wecA (I598_3422): Decaprenyl-phosphate N-acetylglucosaminephosphotransferase [K02851; EC 2.7.8.33, 2.7.8.35]
- cysE (I598_1146): Serine acetyltransferase [K00640; EC 2.3.1.30]
- I598_3336: N-glycosyltransferase [K16557; EC 2.4.-.-]

The pathway described above: Exopolysaccharide biosynthesis - Isoptericola dokdonensis
KEGG pathway ido00543
Class: Metabolism > Glycan biosynthesis and metabolism
